Fatty acid degradation - Legionella hackeliae
KEGG pathway lha00071
Organism: Legionella hackeliae (Prokaryotes > Bacteria > other Gammaproteobacteria > Legionella)
Derived from the reference map by orthology, which does not show that the pathway is active here.
Class: Metabolism > Lipid metabolism

beta-Oxidation (module M00087, complete in this genome)
(1) Palmitoyl-CoA => trans-Hexadec-2-enoyl-CoA. Palmitoyl-CoA + FAD <=> trans-Hexadec-2-enoyl-CoA + FADH2 (R01279, EC 1.3.99.-). Catalysed by acyl-CoA dehydrogenase: fadE (LHA_0310), fadE (LHA_1430).
(2) trans-Hexadec-2-enoyl-CoA <=> (S)-3-Hydroxyhexadecanoyl-CoA. (S)-3-Hydroxyhexadecanoyl-CoA <=> trans-Hexadec-2-enoyl-CoA + H2O (R04738, EC 4.2.1.17). Catalysed by 3-hydroxyacyl-CoA dehydrogenase / enoyl-CoA hydratase / 3-hydroxybutyryl-CoA epimerase: yfcX (LHA_1544).
(3) (S)-3-Hydroxyhexadecanoyl-CoA <=> 3-Oxopalmitoyl-CoA. (S)-3-Hydroxyhexadecanoyl-CoA + NAD+ <=> 3-Oxopalmitoyl-CoA + NADH + H+ (R04737, EC 1.1.1.35). Catalysed by 3-hydroxyacyl-CoA dehydrogenase / enoyl-CoA hydratase / 3-hydroxybutyryl-CoA epimerase: yfcX; 3-hydroxyacyl-CoA dehydrogenase: fadB (LHA_1830).
(4) 3-Oxopalmitoyl-CoA <=> Tetradecanoyl-CoA + Acetyl-CoA. Tetradecanoyl-CoA + Acetyl-CoA <=> CoA + 3-Oxopalmitoyl-CoA (R03991, EC 2.3.1.16). Catalysed by acetyl-CoA acyltransferase: fadA (LHA_1829).
(5) Tetradecanoyl-CoA => trans-Tetradec-2-enoyl-CoA. Tetradecanoyl-CoA + FAD <=> trans-Tetradec-2-enoyl-CoA + FADH2 (R03990, EC 1.3.99.-). Catalysed by acyl-CoA dehydrogenase: fadE.
(6) trans-Tetradec-2-enoyl-CoA <=> (S)-3-Hydroxytetradecanoyl-CoA. (S)-3-Hydroxytetradecanoyl-CoA <=> trans-Tetradec-2-enoyl-CoA + H2O (R04740, EC 4.2.1.17). Catalysed by 3-hydroxyacyl-CoA dehydrogenase / enoyl-CoA hydratase / 3-hydroxybutyryl-CoA epimerase: yfcX.
(7) (S)-3-Hydroxytetradecanoyl-CoA <=> 3-Oxotetradecanoyl-CoA. (S)-3-Hydroxytetradecanoyl-CoA + NAD+ <=> 3-Oxotetradecanoyl-CoA + NADH (R04739, EC 1.1.1.35). Catalysed by 3-hydroxyacyl-CoA dehydrogenase / enoyl-CoA hydratase / 3-hydroxybutyryl-CoA epimerase: yfcX; 3-hydroxyacyl-CoA dehydrogenase: fadB.
(8) 3-Oxotetradecanoyl-CoA <=> Lauroyl-CoA + Acetyl-CoA. Lauroyl-CoA + Acetyl-CoA <=> CoA + 3-Oxotetradecanoyl-CoA (R03858, EC 2.3.1.16). Catalysed by acetyl-CoA acyltransferase: fadA.
(9) Lauroyl-CoA => 2-trans-Dodecenoyl-CoA. Lauroyl-CoA + FAD <=> 2-trans-Dodecenoyl-CoA + FADH2 (R03857, EC 1.3.99.-). Catalysed by acyl-CoA dehydrogenase: fadE.
(10) 2-trans-Dodecenoyl-CoA <=> (S)-3-Hydroxydodecanoyl-CoA. (S)-3-Hydroxydodecanoyl-CoA <=> 2-trans-Dodecenoyl-CoA + H2O (R04170, EC 4.2.1.17). Catalysed by 3-hydroxyacyl-CoA dehydrogenase / enoyl-CoA hydratase / 3-hydroxybutyryl-CoA epimerase: yfcX.
(11) (S)-3-Hydroxydodecanoyl-CoA <=> 3-Oxododecanoyl-CoA. (S)-3-Hydroxydodecanoyl-CoA + NAD+ <=> 3-Oxododecanoyl-CoA + NADH + H+ (R04741, EC 1.1.1.35). Catalysed by 3-hydroxyacyl-CoA dehydrogenase / enoyl-CoA hydratase / 3-hydroxybutyryl-CoA epimerase: yfcX; 3-hydroxyacyl-CoA dehydrogenase: fadB.
(12) 3-Oxododecanoyl-CoA <=> Decanoyl-CoA + Acetyl-CoA. Decanoyl-CoA + Acetyl-CoA <=> CoA + 3-Oxododecanoyl-CoA (R04742, EC 2.3.1.16). Catalysed by acetyl-CoA acyltransferase: fadA.
(13) Decanoyl-CoA => trans-Dec-2-enoyl-CoA. Decanoyl-CoA + FAD <=> trans-Dec-2-enoyl-CoA + FADH2 (R04754, EC 1.3.99.-). Catalysed by acyl-CoA dehydrogenase: fadE.
(14) trans-Dec-2-enoyl-CoA <=> (S)-Hydroxydecanoyl-CoA. (S)-Hydroxydecanoyl-CoA <=> trans-Dec-2-enoyl-CoA + H2O (R04744, EC 4.2.1.17). Catalysed by 3-hydroxyacyl-CoA dehydrogenase / enoyl-CoA hydratase / 3-hydroxybutyryl-CoA epimerase: yfcX.
(15) (S)-Hydroxydecanoyl-CoA <=> 3-Oxodecanoyl-CoA. (S)-Hydroxydecanoyl-CoA + NAD+ <=> 3-Oxodecanoyl-CoA + NADH + H+ (R04743, EC 1.1.1.35). Catalysed by 3-hydroxyacyl-CoA dehydrogenase: fadB.
(16) 3-Oxodecanoyl-CoA <=> Octanoyl-CoA + Acetyl-CoA. Octanoyl-CoA + Acetyl-CoA <=> CoA + 3-Oxodecanoyl-CoA (R03778, EC 2.3.1.16). Catalysed by acetyl-CoA acyltransferase: fadA.
(17) Octanoyl-CoA => trans-Oct-2-enoyl-CoA. Octanoyl-CoA + FAD <=> trans-Oct-2-enoyl-CoA + FADH2 (R03777, EC 1.3.99.-). Catalysed by acyl-CoA dehydrogenase: fadE.
(18) trans-Oct-2-enoyl-CoA <=> (S)-3-Hydroxyoctanoyl-CoA. (S)-3-Hydroxyoctanoyl-CoA <=> trans-Oct-2-enoyl-CoA + H2O (R04746, EC 4.2.1.17). Catalysed by 3-hydroxyacyl-CoA dehydrogenase / enoyl-CoA hydratase / 3-hydroxybutyryl-CoA epimerase: yfcX.
(19) (S)-3-Hydroxyoctanoyl-CoA <=> 3-Oxooctanoyl-CoA. (S)-3-Hydroxyoctanoyl-CoA + NAD+ <=> 3-Oxooctanoyl-CoA + NADH + H+ (R04745, EC 1.1.1.35). Catalysed by 3-hydroxyacyl-CoA dehydrogenase / enoyl-CoA hydratase / 3-hydroxybutyryl-CoA epimerase: yfcX; 3-hydroxyacyl-CoA dehydrogenase: fadB.
(20) 3-Oxooctanoyl-CoA <=> Hexanoyl-CoA + Acetyl-CoA. Hexanoyl-CoA + Acetyl-CoA <=> CoA + 3-Oxooctanoyl-CoA (R04747, EC 2.3.1.16). Catalysed by acetyl-CoA acyltransferase: fadA.
(21) Hexanoyl-CoA => trans-Hex-2-enoyl-CoA. Hexanoyl-CoA + FAD <=> trans-Hex-2-enoyl-CoA + FADH2 (R04751, EC 1.3.99.-). Catalysed by acyl-CoA dehydrogenase: fadE.
(22) trans-Hex-2-enoyl-CoA <=> (S)-Hydroxyhexanoyl-CoA. (S)-Hydroxyhexanoyl-CoA <=> trans-Hex-2-enoyl-CoA + H2O (R04749, EC 4.2.1.17). Catalysed by 3-hydroxyacyl-CoA dehydrogenase / enoyl-CoA hydratase / 3-hydroxybutyryl-CoA epimerase: yfcX.
(23) (S)-Hydroxyhexanoyl-CoA <=> 3-Oxohexanoyl-CoA. (S)-Hydroxyhexanoyl-CoA + NAD+ <=> 3-Oxohexanoyl-CoA + NADH + H+ (R04748, EC 1.1.1.35). Catalysed by 3-hydroxyacyl-CoA dehydrogenase / enoyl-CoA hydratase / 3-hydroxybutyryl-CoA epimerase: yfcX; 3-hydroxyacyl-CoA dehydrogenase: fadB.
(24) 3-Oxohexanoyl-CoA <=> Butanoyl-CoA + Acetyl-CoA. Acetyl-CoA + Butanoyl-CoA <=> CoA + 3-Oxohexanoyl-CoA (R01177, EC 2.3.1.16, 2.3.1.9). Catalysed by acetyl-CoA C-acetyltransferase: LHA_1543, phbA (LHA_0785), LHA_0914; acetyl-CoA acyltransferase: fadA.
(25) Butanoyl-CoA => Crotonoyl-CoA. Butanoyl-CoA + FAD <=> FADH2 + Crotonoyl-CoA (R01175, EC 1.3.99.-). Catalysed by acyl-CoA dehydrogenase: fadE.
(26) Crotonoyl-CoA <=> (S)-3-Hydroxybutanoyl-CoA. (S)-3-Hydroxybutanoyl-CoA <=> Crotonoyl-CoA + H2O (R03026, EC 4.2.1.17). Catalysed by 3-hydroxyacyl-CoA dehydrogenase / enoyl-CoA hydratase / 3-hydroxybutyryl-CoA epimerase: yfcX.
(27) (S)-3-Hydroxybutanoyl-CoA <=> Acetoacetyl-CoA. (S)-3-Hydroxybutanoyl-CoA + NAD+ <=> Acetoacetyl-CoA + NADH + H+ (R01975, EC 1.1.1.35). Catalysed by 3-hydroxyacyl-CoA dehydrogenase / enoyl-CoA hydratase / 3-hydroxybutyryl-CoA epimerase: yfcX; 3-hydroxyacyl-CoA dehydrogenase: fadB.
(28) Acetoacetyl-CoA <=> Acetyl-CoA. 2 Acetyl-CoA <=> CoA + Acetoacetyl-CoA (R00238, EC 2.3.1.16, 2.3.1.9). Catalysed by acetyl-CoA C-acetyltransferase: LHA_1543, phbA, LHA_0914; acetyl-CoA acyltransferase: fadA.

Further reactions
  Hexadecanoic acid <=> Palmitoyl-CoA. ATP + Hexadecanoic acid + CoA <=> AMP + Palmitoyl-CoA + Diphosphate (R01280, EC 6.2.1.3). Catalysed by long-chain-fatty-acid---CoA ligase: fadD (LHA_1580), LHA_2130.
  (S)-3-Hydroxybutanoyl-CoA <=> (R)-3-Hydroxybutanoyl-CoA (R03276, EC 5.1.2.3). Catalysed by 3-hydroxyacyl-CoA dehydrogenase / enoyl-CoA hydratase / 3-hydroxybutyryl-CoA epimerase: yfcX.
  Glutaryl-CoA => Crotonoyl-CoA. Glutaryl-CoA + FAD <=> FADH2 + Crotonoyl-CoA + CO2 (R02487, EC 1.3.8.6). Catalysed by glutaryl-CoA dehydrogenase: GCDH (LHA_2871).
  Primary alcohol <=> Aldehyde. Primary alcohol + NAD+ <=> Aldehyde + NADH + H+ (R00623, EC 1.1.1.1). Catalysed by alcohol dehydrogenase, propanol-preferring: adhA (LHA_1828).
  Fatty acid => omega-Hydroxy fatty acid. Fatty acid + Oxygen + 2 Reduced rubredoxin + 2 H+ <=> omega-Hydroxy fatty acid + 2 Oxidized rubredoxin + H2O (R01347, EC 1.14.15.3). Catalysed by alkane 1-monooxygenase: alkB (LHA_3251).
  Reduced rubredoxin + Alkane => Primary alcohol + Oxidized rubredoxin. Alkane + 2 Reduced rubredoxin + Oxygen + 2 H+ <=> 2 Oxidized rubredoxin + Primary alcohol + H2O (R02281, EC 1.14.15.3). Catalysed by alkane 1-monooxygenase: alkB.

Modules complete in this genome
  beta-Oxidation, acyl-CoA synthesis (M00086)
  beta-Oxidation (M00087)
